L-isoleucine biosynthesis in Psychrobacter urativorans

Class: Amino-acid biosynthesis. Proteins placed by automatic annotation (unreviewed entries).

Sub-pathway: 2-oxobutanoate from L-threonine
Step 1 of 1: threonine ammonia-lyase (EC 4.3.1.19). Genes: ilvA (AOC03_00270, A0A0M4TAW5)
  L-threonine = 2-oxobutanoate + NH4(+) [RHEA:22108]

Sub-pathway: L-isoleucine from 2-oxobutanoate
Step 1 of 4: acetolactate synthase (EC 2.2.1.6). Genes: AOC03_03635 (A0A0M4T1K0), AOC03_03640 (A0A0M4TGR7)
  2 pyruvate + H(+) = (2S)-2-acetolactate + CO2 [RHEA:25249]
Step 2 of 4: ketol-acid reductoisomerase (NADP(+)) (EC 1.1.1.86); ketol-acid reductoisomerase [NAD(P)(+)] (EC 1.1.1.383). Genes: ilvC (AOC03_03630, A0A0M4U602)
  (2R)-2,3-dihydroxy-3-methylbutanoate + NADP(+) = (2S)-2-acetolactate + NADPH + H(+) [RHEA:22068]
  (2R,3R)-2,3-dihydroxy-3-methylpentanoate + NADP(+) = (S)-2-ethyl-2-hydroxy-3-oxobutanoate + NADPH + H(+) [RHEA:13493]
Step 3 of 4: dihydroxy-acid dehydratase (EC 4.2.1.9). Genes: ilvD (AOC03_02235, A0A0M4U5K6)
  (2R)-2,3-dihydroxy-3-methylbutanoate = 3-methyl-2-oxobutanoate + H2O [RHEA:24809]
  (2R,3R)-2,3-dihydroxy-3-methylpentanoate = (S)-3-methyl-2-oxopentanoate + H2O [RHEA:27694]
Step 4 of 4: branched-chain-amino-acid transaminase (EC 2.6.1.42). Genes: ilvE (AOC03_00630, A0A0M4TTM2)
  L-leucine + 2-oxoglutarate = 4-methyl-2-oxopentanoate + L-glutamate [RHEA:18321]
  L-isoleucine + 2-oxoglutarate = (S)-3-methyl-2-oxopentanoate + L-glutamate [RHEA:24801]
  L-valine + 2-oxoglutarate = 3-methyl-2-oxobutanoate + L-glutamate [RHEA:24813]
